Sulfur relay system - Microbacterium sufflavum
KEGG pathway msuf04122
Organism: Microbacterium sufflavum (Prokaryotes > Bacteria > Actinomycetota > Microbacterium)
The steps and any description are KEGG's general ones. This genome's genes are matched to them by orthology.
Only part of this genome's gene assignments is listed here.
Class: Genetic Information Processing > Folding, sorting and degradation

Ubiquitin and ubiquitin-like proteins (Ubls) are signalling messengers that control many cellular functions, such as cell proliferation, apoptosis, and DNA repair. It is suggested that Ub-protein modification evolved from prokaryotic sulfurtransfer systems. Molybdenum cofactor (Moco) and thiamin are sulfur-containing cofactors whose biosynthesis includes a key sulfur transfer step that uses unique sulfur carrier proteins, MoaD and ThiS. Ubiquitin, MoaD, and ThiS are all structurally related proteins whose C-termini are activated through adenylation by homologous E1-like enzymes. s2T biosynthesis may share similar chemistry with Moco and thiamin synthesis. In Saccharomyces cerevisiae, Urm1 and Uba4 function as part of a ubl protein conjugation system, though they have sequence homology to bacterial sulfur-transfer enzymes and the ability to function in sulfur transfer.

Genes:
mnmA (KV394_13280): tRNA-uridine 2-sulfurtransferase [K00566; EC 2.8.1.13]
moaC (KV394_02225): cyclic pyranopterin monophosphate synthase [K03637; EC 4.6.1.17]
moaA (KV394_02285): GTP 3',8-cyclase [K03639; EC 4.1.99.22]
